Pathway: Ribosome - Buttiauxella agrestis
KEGG pathway bage03010
Organism: Buttiauxella agrestis (Prokaryotes > Bacteria > Enterobacteria > Buttiauxella)
Projected from a reference pathway through KEGG orthologs, so not all of it need apply to this organism.
Only part of this genome's gene assignments is listed here.
Class: Genetic Information Processing > Translation

## Genes
* BADSM9389_33530: 16S ribosomal RNA [K01977]
* BADSM9389_39080: 16S ribosomal RNA [K01977]
* BADSM9389_04020: 23S ribosomal RNA [K01980]
* BADSM9389_10210: 23S ribosomal RNA [K01980]
* BADSM9389_33510: 23S ribosomal RNA [K01980]
* BADSM9389_04050: 5S ribosomal RNA [K01985]
* BADSM9389_39050: 5S ribosomal RNA [K01985]
* BADSM9389_39350: 50S ribosomal protein L1 [K02863]
* BADSM9389_39340: 50S ribosomal protein L10 [K02864]
* rplK (BADSM9389_39360): 50S ribosomal protein L11 [K02867]
* BADSM9389_04530: 50S ribosomal protein L13 [K02871]
* BADSM9389_03690: 50S ribosomal protein L14 [K02874]
* BADSM9389_03780: 50S ribosomal protein L15 [K02876]
* BADSM9389_03660: 50S ribosomal protein L16 [K02878]
* rplQ (BADSM9389_03840): 50S ribosomal protein L17 [K02879]
* BADSM9389_03750: 50S ribosomal protein L18 [K02881]
* rplS (BADSM9389_10070): 50S ribosomal protein L19 [K02884]
* BADSM9389_03620: 50S ribosomal protein L2 [K02886]
* BADSM9389_24390: 50S ribosomal protein L20 [K02887]
* rplU (BADSM9389_04860): 50S ribosomal protein L21 [K02888]
* rplV (BADSM9389_03640): 50S ribosomal protein L22 [K02890]
* BADSM9389_03610: 50S ribosomal protein L23 [K02892]
* BADSM9389_03700: 50S ribosomal protein L24 [K02895]
* BADSM9389_13270: 50S ribosomal protein L25 [K02897]
* BADSM9389_04870: 50S ribosomal protein L27 [K02899]
* BADSM9389_41170: 50S ribosomal protein L28 [K02902]
* BADSM9389_03670: 50S ribosomal protein L29 [K02904]
* BADSM9389_03590: 50S ribosomal protein L3 [K02906]
* BADSM9389_03770: 50S ribosomal protein L30 [K02907]
* BADSM9389_40660: 50S ribosomal protein L31 [K02909]
* BADSM9389_25680: 50S ribosomal protein L32 [K02911]
* rpmG (BADSM9389_41160): 50S ribosomal protein L33 [K02913]
* BADSM9389_42190: 50S ribosomal protein L34 [K02914]
* BADSM9389_24400: 50S ribosomal protein L35 [K02916]
* BADSM9389_03600: 50S ribosomal protein L4 [K02926]
* BADSM9389_03710: 50S ribosomal protein L5 [K02931]
* BADSM9389_03740: 50S ribosomal protein L6 [K02933]
* BADSM9389_39330: 50S ribosomal protein L7/L12 [K02935]
* BADSM9389_37100: 50S ribosomal protein L9 [K02939]
* BADSM9389_27340: 30S ribosomal protein S1 [K02945]
* BADSM9389_03580: 30S ribosomal protein S10 [K02946]
* BADSM9389_03810: 30S ribosomal protein S11 [K02948]
* BADSM9389_03510: 30S ribosomal protein S12 [K02950]
* BADSM9389_03800: 30S ribosomal protein S13 [K02952]
* BADSM9389_03720: 30S ribosomal protein S14 [K02954]
* BADSM9389_05080: 30S ribosomal protein S15 [K02956]
* BADSM9389_10040: 30S ribosomal protein S16 [K02959]
* rpsQ (BADSM9389_03680): 30S ribosomal protein S17 [K02961]
* rpsR (BADSM9389_37110): 30S ribosomal protein S18 [K02963]
* BADSM9389_03630: 30S ribosomal protein S19 [K02965]
* rpsB (BADSM9389_33860): 30S ribosomal protein S2 [K02967]
* BADSM9389_06330: 30S ribosomal protein S20 [K02968]
* BADSM9389_35470: 30S ribosomal protein S21 [K02970]
* BADSM9389_03650: 30S ribosomal protein S3 [K02982]
* BADSM9389_03820: 30S ribosomal protein S4 [K02986]
* rpsE (BADSM9389_03760): 30S ribosomal protein S5 [K02988]
* BADSM9389_37130: 30S ribosomal protein S6 [K02990]
* BADSM9389_03520: 30S ribosomal protein S7 [K02992]
* BADSM9389_03730: 30S ribosomal protein S8 [K02994]
* BADSM9389_04540: 30S ribosomal protein S9 [K02996]
